Glycerol degradation via glycerol kinase pathway in Coccomyxa subellipsoidea C-169

Class: Polyol metabolism. Proteins placed by automatic annotation (unreviewed entries).

Sub-pathway: sn-glycerol 3-phosphate from glycerol
Step 1 of 1: glycerol kinase (EC 2.7.1.30). Genes: COCSUDRAFT_20832 (I0YIQ3)
  glycerol + ATP = sn-glycerol 3-phosphate + ADP + H(+) [RHEA:21644]
